Organism: Lupinus albus
Source: MapMan bin assignment (PLAZA 5.0)

Genes assigned to this bin (2):
- Lalb_Chr12g0197421
- Lalb_Chr23g0274061

MapMan bin: Protein homeostasis > proteolysis > serine-type peptidase activities > S49-class plastidial protease (SppA)
Identifier: 19.4.2.5
Parent bin: Protein homeostasis > proteolysis > serine-type peptidase activities
